# Tfap4
Organism: Mus musculus (translated from human by orthology)
Evidence: text mining, prediction, high-throughput screens or automatic expansion of pathway diagrams; not curated as such by hand
Identifier: A0A2R8W6R9

Text-mined or predicted regulation:
Cdk2 (Cyclin-dependent kinase 2) acts on Tfap4 [NetworKIN; PMID 17570479]
Mapk9 (Mitogen-activated protein kinase 9) acts on Tfap4 [NetworKIN; PMID 17570479]
Tfap4 induces transcription of Tfap4 [ExTRI, HOCOMOCO, JASPAR, ReMap, DoRothEA confidence C; PMID 16540471, 17239350]
Tbp (TATA-box-binding protein) induces transcription of Tfap4 [ExTRI; PMID 16540471]
Usf1 (Upstream stimulatory factor 1) induces transcription of Tfap4 [GEREDB, ReMap, DoRothEA confidence D; PMID 17239350]
Usf2 (Upstream stimulatory factor 2) induces transcription of Tfap4 [ExTRI; PMID 17239350]
Transcription factors without a cited paper, each regulates transcription of Tfap4: Bhlhe40, Bmal1, Elf1, Etv1, Etv4, Fli1, Foxj2, Gabpa, Hbp1, Klf1, Klf5, Maz, Mxi1, Nfe2l2, Nrf1, Rfx5, Six5, Sp1, Sp4, Srebf1, Tfdp1, Tgif2, Thap1, Thap11, Zbtb33, Zfp384, Zhx1, Zhx2, Zkscan1, Znf740 [ReMap, DoRothEA confidence D]; Cebpa, Ctcf, Egr1, Fos, Foxa1, Hnf4a, Mitf, Sox2, Spi1, Stat1, Tfap2c [PAZAR, DoRothEA confidence D]; E2f1 [HOCOMOCO, PAZAR, ReMap, DoRothEA confidence B]; E2f4, Ets1 [PAZAR, ReMap, DoRothEA confidence B]; E2f6, Foxk1, Foxp2 [JASPAR, ReMap, DoRothEA confidence C]; Foxp1 [HOCOMOCO, PAZAR, DoRothEA confidence C]